Organism: Callithrix jacchus

Ligands in cell-cell communication lists:
- ENSCJAG00000048180: listed by ConnectomeDB2025; inferred from the human pair; PMID 37633268

Receptor: MPL